Organism: Glycine max
Source: MapMan bin assignment (MapMan store resource 533)

Genes assigned to this bin (2):
- LOC100809745 (actin-related protein 2/3 complex subunit 5A)
- LOC100797955 (actin-related protein 2/3 complex subunit 5A)

MapMan bin: Cytoskeleton organisation > microfilament network > actin polymerisation > Arp2/3 actin polymerization initiation complex > component ArpC5
Identifier: 20.2.2.1.7
Parent bin: Cytoskeleton organisation > microfilament network > actin polymerisation > Arp2/3 actin polymerization initiation complex
